Organism: Leishmania braziliensis. Proteins placed by automatic annotation (unreviewed entries).

Sub-pathway: L-ornithine and urea from L-arginine
Step 1 of 1: arginase (EC 3.5.3.1). Genes: LBRM_34_1400 (A4HMH0)
  L-arginine + H2O = urea + L-ornithine [RHEA:20569]

Pathway: urea cycle (nitrogen metabolism) in Leishmania braziliensis.
